Regulon: maker-scaffold1493-augustus-gene-2.37 targets
Species: Eragrostis tef
Database: PlantRegMap
Method: promoter motif matches that lie in conserved elements or pass the FunTFBS conservation filter

Targets with a functional binding site (FunTFBS) (5):
maker-scaffold2071-snap-gene-1.53, augustus_masked-scaffold2873-abinit-gene-0.10, maker-scaffold1894-snap-gene-1.46, maker-scaffold4687-augustus-gene-2.42, maker-scaffold1728-augustus-gene-0.38

Targets with a motif in a conserved element (24):
augustus_masked-scaffold3430-abinit-gene-1.6, maker-scaffold1119-snap-gene-0.43, snap_masked-scaffold5373-abinit-gene-1.14, maker-scaffold1034-augustus-gene-1.27, maker-scaffold8213-augustus-gene-0.39, maker-scaffold7411-snap-gene-0.26, maker-scaffold1083-augustus-gene-1.40, maker-scaffold4452-augustus-gene-1.43, maker-scaffold5482-snap-gene-1.63, maker-scaffold3134-snap-gene-0.35, augustus_masked-scaffold5482-abinit-gene-1.0, snap_masked-scaffold458-abinit-gene-1.18, maker-scaffold2717-augustus-gene-1.18, maker-scaffold1301-augustus-gene-0.34, maker-scaffold2355-snap-gene-0.29, maker-scaffold3430-augustus-gene-1.46, snap_masked-scaffold5202-abinit-gene-0.31, augustus_masked-scaffold2717-abinit-gene-1.1, maker-scaffold11605-snap-gene-0.47, maker-scaffold324-snap-gene-0.36, augustus_masked-scaffold1008-abinit-gene-1.3, maker-scaffold324-augustus-gene-0.24, maker-scaffold2640-snap-gene-0.52, maker-scaffold3368-augustus-gene-1.30
